Organism: Mobilitalea sibirica. Proteins placed by automatic annotation (unreviewed entries).

Other members. Genes: I5677_00225 (A0A8J7H9W1), I5677_04170 (A0A8J7KVF2)

Pathway: xylan degradation (glycan degradation) in Mobilitalea sibirica.
